Organism: Bifidobacterium italicum. Proteins placed by automatic annotation (unreviewed entries).

Member: pyridoxal 5'-phosphate synthase (glutamine hydrolyzing) (EC 4.3.3.6). Genes: pdxS (B1400_0057, A0A2A2EMV7)
  aldehydo-D-ribose 5-phosphate + D-glyceraldehyde 3-phosphate + L-glutamine = pyridoxal 5'-phosphate + L-glutamate + phosphate + 3 H2O + H(+) [RHEA:31507]
Member: pyridoxal 5'-phosphate synthase (glutamine hydrolyzing) (EC 4.3.3.6); glutaminase (EC 3.5.1.2). Genes: pdxT (B1400_0058, A0A2A2EM29)
  aldehydo-D-ribose 5-phosphate + D-glyceraldehyde 3-phosphate + L-glutamine = pyridoxal 5'-phosphate + L-glutamate + phosphate + 3 H2O + H(+) [RHEA:31507]
  L-glutamine + H2O = L-glutamate + NH4(+) [RHEA:15889]

Pathway: pyridoxal 5'-phosphate biosynthesis (cofactor biosynthesis) in Bifidobacterium italicum.
